Activation of the AP-1 family of transcription factors

Organism: Saccharomyces cerevisiae
Source: Reactome R-SCE-450341

Inferred computationally, by protein orthology, from the curated human pathway; names of forms and residue numbers follow that pathway's proteins.

Evidence (PubMed): 9069263, 19167516, 7622446, 15564374

Part of: MAPK targets/ Nuclear events mediated by MAP kinases

Steps in order:

(1) Phosphorylated MAPKs phosphorylate ATF-2
Reaction: 2 ATP + Homologues of ATF2 → 2 ADP + Homologues of p-T69,T71-ATF2
Takes place in: nucleoplasm
Catalysed by: p-MAPK11/p-MAPK14, protein serine/threonine kinase activity (EC 2.7.11.-)
Where:
  Homologues of ATF2 = any of ACA1, CST6, SKO1
  Homologues of p-T69,T71-ATF2 = any of phospho-ACA1, phospho-CST6, phospho-SKO1
  phospho-ACA1: with O-phospho-L-threonine at 71, O-phospho-L-threonine at 69
  phospho-CST6: with O-phospho-L-threonine at 71, O-phospho-L-threonine at 69
  phospho-SKO1: with O-phospho-L-threonine at 71, O-phospho-L-threonine at 69
  p-MAPK11/p-MAPK14 = any of p-T180,Y182-MAPK11 (HOG1), p-T180,Y182-MAPK14 (HOG1)
  p-T180,Y182-MAPK11 (HOG1): with O-phospho-L-threonine at 180, O4'-phospho-L-tyrosine at 182
  p-T180,Y182-MAPK14 (HOG1): with O-phospho-L-threonine at 180, O4'-phospho-L-tyrosine at 182
Evidence (PubMed): 10878576
Leads to: step 2

(2) Formation of Activated Protein 1 (AP-1) complex. ATF2/c-JUN heterodimer.
Reaction: phospho-GCN4 + Homologues of p-T69,T71-ATF2 → p-2S-cJUN:p-2T-ATF2
Takes place in: nucleoplasm
Where:
  phospho-GCN4: with O-phospho-L-serine at 63, O-phospho-L-serine at 73
  p-2S-cJUN:p-2T-ATF2 = complex of phospho-GCN4, Homologues of p-T69,T71-ATF2
Evidence (PubMed): 9030721

Members (5): ACA1, CST6, GCN4, HOG1, SKO1